Other types of O-glycan biosynthesis - Arachis hypogaea (peanut)
KEGG pathway ahf00514
Organism: Arachis hypogaea (peanut) (Eukaryotes > Plants > Eudicots > Pea family)
Genes are placed on KEGG's reference pathway by orthology. The organism may not use every step.
Class: Metabolism > Glycan biosynthesis and metabolism

[Reactions]
* GDP-L-fucose + [Protein]-L-serine <=> GDP + G13052 (R09295, EC 2.4.1.221). Catalysed by peptide-O-fucosyltransferase: 112695238, 112715269, 112734999, 112758607, 112771203, 112784158.
* UDP-N-acetyl-D-glucosamine + [Protein]-L-serine <=> UDP + G12573 (R09304, EC 2.4.1.255). Catalysed by protein O-GlcNAc transferase: 112711017, 112728817, 112758376, 112758425, 112780091.

[Other genes on the map]
* 112697528: hydroxyproline O-arabinosyltransferase 1 isoform X1 [K20782; EC 2.4.2.58]
* 112702106: hydroxyproline O-arabinosyltransferase PLENTY isoform X1 [K20782; EC 2.4.2.58]
* 112707614: hydroxyproline O-arabinosyltransferase RDN2 [K20782; EC 2.4.2.58]
* 112755752: hydroxyproline O-arabinosyltransferase 1 isoform X1 [K20782; EC 2.4.2.58]
* 112764035: hydroxyproline O-arabinosyltransferase PLENTY [K20782; EC 2.4.2.58]
* 112771815: hydroxyproline O-arabinosyltransferase RDN2 [K20782; EC 2.4.2.58]
* 112736856: arabinosyltransferase RRA3 [K20783; EC 2.4.2.-]
